One subsystem of EMBL GEMs Flavobacterium granuli DSM 19729, a genome-scale metabolic model of Flavobacterium granuli DSM 19729: 19 reactions and 19 genes.
The model file names no subsystems; reactions are grouped by the subsystem or pathway that their identifiers have in BiGG, VMH, KEGG or MetaCyc, so a group may be only a fragment of its pathway.

1. 3-deoxy-D-arabino-heptulosonate 7-phosphate synthetase, EC 2.5.1.54
   D-Erythrose 4-phosphate + H2O + Phosphoenolpyruvate -> 2-Dehydro-3-deoxy-D-arabino-heptonate 7-phosphate + Phosphate  (cytosol)
   Genes: WP_072943750.1

2. 3-dehydroquinate synthase, EC 4.2.3.4
   2-Dehydro-3-deoxy-D-arabino-heptonate 7-phosphate -> 3-Dehydroquinate + Phosphate  (cytosol)
   Genes: WP_072939090.1 or WP_072943245.1

3. 3-dehydroquinate dehydratase, irreversible, EC 4.2.1.10
   3-Dehydroquinate -> 3-Dehydroshikimate + H2O  (cytosol)
   Genes: WP_072939350.1

4. Shikimate dehydrogenase, EC 1.1.1.282
   3-Dehydroshikimate + H+ + NADPH <-> NADP+ + Shikimate  (cytosol)
   Genes: WP_072941547.1

5. Shikimate kinase, EC 2.7.1.71
   ATP + Shikimate -> ADP + H+ + Shikimate 5-phosphate  (cytosol)
   Genes: WP_072939090.1

6. 3-phosphoshikimate 1-carboxyvinyltransferase, EC 2.5.1.19
   Phosphoenolpyruvate + Shikimate 5-phosphate <-> 5-O-(1-Carboxyvinyl)-3-phosphoshikimate + Phosphate  (cytosol)
   Genes: WP_072943774.1

7. Chorismate synthase, EC 4.2.3.5
   5-O-(1-Carboxyvinyl)-3-phosphoshikimate -> Chorismate + Phosphate  (cytosol)
   Genes: WP_072945978.1

8. Anthranilate synthase, EC 4.1.3.27
   Chorismate + L-Glutamine -> Anthranilate + L-Glutamate + H+ + Pyruvate  (cytosol)
   Genes: WP_072941683.1 or WP_072941689.1 or (WP_072941686.1 and WP_072941689.1)

9. Anthranilate phosphoribosyltransferase, EC 2.4.2.18
   Anthranilate + 5-Phospho-alpha-D-ribose 1-diphosphate -> Diphosphate + N-(5-Phospho-D-ribosyl)anthranilate  (cytosol)
   Genes: WP_072941683.1 or WP_072941689.1

10. Phosphoribosylanthranilate isomerase (irreversible), EC 5.3.1.24
   N-(5-Phospho-D-ribosyl)anthranilate -> 1-(2-Carboxyphenylamino)-1-deoxy-D-ribulose 5-phosphate  (cytosol)
   Genes: WP_072941674.1

11. Indole-3-glycerol-phosphate synthase, EC 4.1.1.48
   1-(2-Carboxyphenylamino)-1-deoxy-D-ribulose 5-phosphate + H+ -> C'-(3-Indolyl)-glycerol 3-phosphate + CO2 + H2O  (cytosol)
   Genes: WP_072941674.1 or WP_072941676.1

12. Tryptophan synthase (indoleglycerol phosphate), EC 4.2.1.20
   C'-(3-Indolyl)-glycerol 3-phosphate + L-Serine -> Glyceraldehyde 3-phosphate + H2O + L-Tryptophan  (cytosol)
   Genes: WP_072942096.1 or (WP_072941671.1 and WP_072942096.1)

13. Tryptophan synthase (indoleglycerol phosphate), EC 4.2.1.20
   C'-(3-Indolyl)-glycerol 3-phosphate -> Glyceraldehyde 3-phosphate + Indole  (cytosol)
   Genes: WP_072942096.1

14. Tryptophan synthase (indole), EC 4.2.1.20
   Indole + L-Serine -> H2O + L-Tryptophan  (cytosol)
   Genes: WP_072941671.1

15. Phenylalanine transaminase, EC 2.6.1.9
   2-Oxoglutarate + L-Phenylalanine <-> L-Glutamate + Phenylpyruvate  (cytosol)
   Genes: WP_072938978.1 or WP_072942506.1 or WP_072943745.1

16. Tyrosine transaminase, EC 2.6.1.1, 2.6.1.5, 2.6.1.57
   2-Oxoglutarate + L-Tyrosine <-> 3-(4-Hydroxyphenyl)pyruvate + L-Glutamate  (cytosol)
   Genes: WP_072938978.1 or WP_072942506.1 or WP_072943745.1

17. Chorismate mutase, EC 5.4.99.5
   Chorismate -> Prephenate  (cytosol)
   Genes: WP_072943741.1 or WP_072943750.1

18. Prephenate dehydrogenase, EC 1.3.1.12
   NAD+ + Prephenate -> 3-(4-Hydroxyphenyl)pyruvate + CO2 + NADH  (cytosol)
   Genes: WP_072943747.1

19. Prephenate dehydratase, EC 4.2.1.91
   H+ + Prephenate -> CO2 + H2O + Phenylpyruvate  (cytosol)
   Genes: WP_072943741.1

Genes: WP_072941683.1, WP_072941689.1, WP_072941686.1, WP_072943741.1, WP_072943750.1, WP_072945978.1, WP_072939090.1, WP_072943245.1, WP_072939350.1, WP_072941674.1, WP_072941676.1, WP_072938978.1, WP_072942506.1, WP_072943745.1, WP_072943747.1, WP_072943774.1, WP_072941547.1, WP_072942096.1, WP_072941671.1

Subsystem: Tyrosine, Tryptophan, and Phenylalanine Metabolism